External stimuli response > temperature > cold response > cold sensor (COLD1)
Oryza sativa ssp. indica, MapMan bin assignment (PLAZA 5.0)

Identifier: 26.4.3.1
Parent bin: External stimuli response > temperature > cold response

Genes assigned to this bin (1):
- OsR498G0409221600.01
